Streptomycin biosynthesis in unclassified Alistipes (metagenomic species pangenome msp_1083)
Subsystem of Gut microbiome atlas model msp_1083, a genome-scale metabolic model of unclassified Alistipes (metagenomic species pangenome msp_1083). It holds 7 reactions.
The model file names no subsystems; reactions are grouped by the subsystem or pathway that their identifiers have in BiGG, VMH, KEGG or MetaCyc, so a group may be only a fragment of its pathway.

1. ATP:D-glucose 6-phosphotransferase, EC 2.7.1.1, 2.7.1.2
   ATP + D-Glucose → ADP + D-glucose-6-phosphate  (cytosol)

2. myo-Inositol:NAD+ 2-oxidoreductase, EC 1.1.1.18
   NADH + H+ + 2-Inosose → NAD + L-Inositol  (cytosol)

3. 1D-myo-Inositol 3-phosphate phosphahydrolase, EC 3.1.3.25
   H2O + Inositol 3-phosphate → Phosphate + H+ + L-Inositol  (cytosol)

4. dTTP:alpha-D-glucose-1-phosphate thymidylyltransferase, EC 2.7.7.24, 2.7.7.33
   Glucose-1-phosphate + TTP ⇌ PPi + dTDPglucose  (cytosol)

5. dTDPglucose 4,6-hydro-lyase, EC 4.2.1.46
   dTDPglucose → H2O + dTDP-4-oxo-6-deoxy-D-glucose  (cytosol)

6. dTDP-4-dehydro-6-deoxy-D-glucose 3,5-epimerase, EC 5.1.3.13
   dTDP-4-oxo-6-deoxy-D-glucose ⇌ dTDP-4-oxo-L-rhamnose  (cytosol)

7. dTDP-6-deoxy-L-mannose:NADP+ 4-oxidoreductase, EC 1.1.1.133
   NADPH + H+ + dTDP-4-oxo-L-rhamnose → NADP + dTDP-rhamnose  (cytosol)